A KEGG organism pathway
Organism: Actinokineospora auranticolor (Prokaryotes > Bacteria > Actinomycetota > Actinokineospora)
Derived from the reference map by orthology, which does not show that the pathway is active here.
Only part of this genome's gene assignments is listed here.

## Reactions
- (2E)-5-Methylhexa-2,4-dienoyl-CoA => 3-Hydroxy-5-methylhex-4-enoyl-CoA. (2E)-5-Methylhexa-2,4-dienoyl-CoA + H2O <=> 3-Hydroxy-5-methylhex-4-enoyl-CoA (R08093, EC 4.2.1.17). Catalysed by enoyl-CoA hydratase: V5P93_001639.
- cis-2-Methyl-5-isopropylhexa-2,5-dienoyl-CoA => 3-Hydroxy-2,6-dimethyl-5-methylene-heptanoyl-CoA. cis-2-Methyl-5-isopropylhexa-2,5-dienoyl-CoA + H2O <=> 3-Hydroxy-2,6-dimethyl-5-methylene-heptanoyl-CoA (R06411, EC 4.2.1.17). Catalysed by enoyl-CoA hydratase: V5P93_001639.
- trans-2-Methyl-5-isopropylhexa-2,5-dienoyl-CoA => 3-Hydroxy-2,6-dimethyl-5-methylene-heptanoyl-CoA. trans-2-Methyl-5-isopropylhexa-2,5-dienoyl-CoA + H2O <=> 3-Hydroxy-2,6-dimethyl-5-methylene-heptanoyl-CoA (R06412, EC 4.2.1.17). Catalysed by enoyl-CoA hydratase: V5P93_001639.

This pathway is Pinene, camphor and geraniol degradation - Actinokineospora auranticolor.
KEGG pathway aaur00907
Class: Metabolism > Metabolism of terpenoids and polyketides
